Ubiquinone biosynthesis in Photobacterium jeanii

Class: Cofactor biosynthesis. Proteins placed by automatic annotation (unreviewed entries).

Member: chorismate lyase (EC 4.1.3.40). Genes: ubiC (A3K86_08455, A0A178KI54)
  chorismate = 4-hydroxybenzoate + pyruvate [RHEA:16505]
Member: 4-hydroxybenzoate polyprenyltransferase (EC 2.5.1.39). Genes: ubiA (A3K86_08460, A0A178KI17)
  all-trans-octaprenyl diphosphate + 4-hydroxybenzoate = 4-hydroxy-3-(all-trans-octaprenyl)benzoate + diphosphate [RHEA:27782]
Member: 2-methoxy-6-polyprenyl-1,4-benzoquinol methylase (EC 2.1.1.201); demethylmenaquinone methyltransferase (EC 2.1.1.163). Genes: ubiE (A3K86_00520, A0A178KRB2)
  a 2-methoxy-6-(all-trans-polyprenyl)benzene-1,4-diol + S-adenosyl-L-methionine = a 5-methoxy-2-methyl-3-(all-trans-polyprenyl)benzene-1,4-diol + S-adenosyl-L-homocysteine + H(+) [RHEA:28286]
  a 2-demethylmenaquinol + S-adenosyl-L-methionine = a menaquinol + S-adenosyl-L-homocysteine + H(+) [RHEA:42640]
Member: 3-demethylubiquinol 3-O-methyltransferase (EC 2.1.1.64); 2-polyprenyl-6-hydroxyphenol methylase (EC 2.1.1.222). Genes: ubiG (A3K86_05285, A0A178KLT9)
  a 3-demethylubiquinol + S-adenosyl-L-methionine = a ubiquinol + S-adenosyl-L-homocysteine + H(+) [RHEA:44380]
  a 3-(all-trans-polyprenyl)benzene-1,2-diol + S-adenosyl-L-methionine = a 2-methoxy-6-(all-trans-polyprenyl)phenol + S-adenosyl-L-homocysteine + H(+) [RHEA:31411]
Other members. Genes: A3K86_17485 (A0A178K5L6), A3K86_17490 (A0A178K6H4), ubiT (A3K86_11485, A0A178KAP8), ubiU (A3K86_11475, A0A178KB55), ubiV (A3K86_11470, A0A178KBV9), ubiK (A3K86_08115, A0A178KI39), A3K86_08255 (A0A178KJH2), ubiB (A3K86_00530, A0A178KPC0), ubiF (A3K86_07565, A0A178KQ80), ubiJ (A3K86_00525, A0A178KQV7)
